# Glyoxylate and dicarboxylate metabolism - Streptomyces coelicolor
KEGG pathway sco00630
Organism: Streptomyces coelicolor (Prokaryotes > Bacteria > Actinomycetota > Streptomyces)
The steps and any description are KEGG's general ones. This genome's genes are matched to them by orthology.
Class: Metabolism > Carbohydrate metabolism

## Glyoxylate cycle (module M00012, complete in this genome)
Step 1: Acetyl-CoA + Oxaloacetate <=> Citrate. Citrate + CoA <=> Acetyl-CoA + H2O + Oxaloacetate (R00351, EC 2.3.3.1). Catalysed by citrate synthase: citA (SCO2736), SCD10.20 (SCO4388), SCO5831, SCO5832.
Step 2: Citrate <=> cis-Aconitate. Citrate <=> cis-Aconitate + H2O (R01325, EC 4.2.1.3). Catalysed by aconitate hydratase A / 2-methylisocitrate dehydratase: SCBAC1C11.02 (SCO5999).
Step 3: cis-Aconitate <=> Isocitrate. Isocitrate <=> cis-Aconitate + H2O (R01900, EC 4.2.1.3). Catalysed by aconitate hydratase A / 2-methylisocitrate dehydratase: SCBAC1C11.02.
Step 4: Isocitrate => Glyoxylate. Isocitrate <=> Succinate + Glyoxylate (R00479, EC 4.1.3.1). Catalysed by isocitrate/methylisocitrate lyase: SCBAC19F3.09 (SCO0982).
Step 5: Acetyl-CoA + Glyoxylate <=> (S)-Malate. (S)-Malate + CoA <=> Acetyl-CoA + H2O + Glyoxylate (R00472, EC 2.3.3.9). Catalysed by malate synthase: SCBAC19F3.10 (SCO0983), SCAH10.08c (SCO6243).
Step 6: (S)-Malate <=> Oxaloacetate. (S)-Malate + NAD+ <=> Oxaloacetate + NADH + H+ (R00342, EC 1.1.1.37). Catalysed by malate dehydrogenase: SC2A6.12 (SCO4827).

## Propanoyl-CoA metabolism, propanoyl-CoA => succinyl-CoA (module M00741, complete in this genome)
Step 1: Propanoyl-CoA => (S)-Methylmalonyl-CoA. ATP + Propanoyl-CoA + HCO3- <=> ADP + Orthophosphate + (S)-Methylmalonyl-CoA (R01859, EC 6.4.1.3). Catalysed by acetyl-CoA/propionyl-CoA/long-chain acyl-CoA carboxylase, biotin carboxylase, biotin carboxyl carrier protein: SCK13.13c (SCO4921), SCAH10.36c (SCO6271); propionyl-CoA/long-chain acyl-CoA carboxylase carboxyl transferase subunit: SCK13.18c (SCO4926); acyl-CoA carboxylase epsilon subunit: SCK13.17c (SCO4925).
Step 2: (S)-Methylmalonyl-CoA => (R)-Methylmalonyl-CoA. (R)-Methylmalonyl-CoA <=> (S)-Methylmalonyl-CoA (R02765, EC 5.1.99.1). Catalysed by methylmalonyl-CoA/ethylmalonyl-CoA epimerase: SC8F4.02c (SCO5398).
Step 3: (R)-Methylmalonyl-CoA <=> Succinyl-CoA (R00833, EC 5.4.99.2). Catalysed by methylmalonyl-CoA mutase, N-terminal domain: SCK20.10 (SCO4869), mutA (SCO6832); methylmalonyl-CoA mutase, C-terminal domain: SC3D9.01 (SCO6833).

## Further reactions
* Acetyl-CoA => Acetoacetyl-CoA. 2 Acetyl-CoA <=> CoA + Acetoacetyl-CoA (R00238, EC 2.3.1.9). Catalysed by acetyl-CoA C-acetyltransferase: SCE25.20 (SCO3079), SCD35.09 (SCO4502), SC8F4.03 (SCO5399), SC5F2A.14 (SCO6731), SC6A5.37 (SCO6788).
* (2S)-Ethylmalonyl-CoA <=> (2R)-Ethylmalonyl-CoA (R09979, EC 5.1.99.1). Catalysed by methylmalonyl-CoA/ethylmalonyl-CoA epimerase: SC8F4.02c.
* (2R)-Ethylmalonyl-CoA <=> (2S)-Methylsuccinyl-CoA (R09292, EC 5.4.99.63). Catalysed by ethylmalonyl-CoA mutase: SC9C7.08c (SCO6472).
* 2-Phosphoglycolate => Glycolate. 2-Phosphoglycolate + H2O <=> Glycolate + Orthophosphate (R01334, EC 3.1.3.18). Catalysed by phosphoglycolate phosphatase: SCD12A.06 (SCO4323).
* Glycolate + Oxygen <=> Glyoxylate + Hydrogen peroxide (R00475, EC 1.1.3.15). Catalysed by glycolate dehydrogenase FAD-linked subunit: SCE19A.25c (SCO2925).
* Hydrogen peroxide => Oxygen. 2 Hydrogen peroxide <=> Oxygen + 2 H2O (R00009, EC 1.11.1.6). Catalysed by catalase: katA (SCO0379), catB (SCO0666), SC2G5.25c (SCO6204), SC7H9.02c (SCO7590).
* Glyoxylate + L-Glutamate => 2-Oxoglutarate + Glycine. Glycine + 2-Oxoglutarate <=> Glyoxylate + L-Glutamate (R00372, EC 2.6.1.-). Catalysed by 2-aminoadipate transaminase: SCE68.04c (SCO3306).
* Glyoxylate => Glycine. L-Alanine + Glyoxylate <=> Pyruvate + Glycine (R00369, EC 2.6.1.-). Catalysed by 2-aminoadipate transaminase: SCE68.04c.
* Glycine => L-Serine. 5,10-Methylenetetrahydrofolate + Glycine + H2O <=> Tetrahydrofolate + L-Serine (R00945, EC 2.1.2.1). Catalysed by glycine hydroxymethyltransferase: SC5G8.05 (SCO4837), glyA3 (SCO5364), glyA2 (SCO5470).
* Glycine => Ammonia. Glycine + Tetrahydrofolate + NAD+ <=> 5,10-Methylenetetrahydrofolate + Ammonia + CO2 + NADH + H+ (R01221, EC 1.4.1.27). Catalysed by glycine cleavage system P protein (glycine dehydrogenase): SC10A9.20c (SCO1378); dihydrolipoyl dehydrogenase: SC5F7.21 (SCO2180); glycine cleavage system T protein (aminomethyltransferase): gcvT (SCO5472); glycine cleavage system H protein: gcvH (SCO5471).
* Glyoxylate => 2-Hydroxy-3-oxopropanoate. 2 Glyoxylate <=> 2-Hydroxy-3-oxopropanoate + CO2 (R00013, EC 4.1.1.47). Catalysed by tartronate-semialdehyde synthase: SC2G5.22 (SCO6201).
* Formyl-CoA => Oxalyl-CoA + Formate. Formyl-CoA + Oxalate <=> Formate + Oxalyl-CoA (R07290, EC 2.8.3.16). Catalysed by formyl-CoA transferase: SCO6583.
* 2-Oxoglutarate + Glyoxylate => 2-Hydroxy-3-oxoadipate. 2-Hydroxy-3-oxoadipate + CO2 <=> 2-Oxoglutarate + Glyoxylate (R00474, EC 2.2.1.5). Catalysed by multifunctional 2-oxoglutarate metabolism enzyme: SCCB12.05c (SCO5281).
* Glycolaldehyde <=> Glycolate. Glycolaldehyde + NAD+ + H2O <=> Glycolate + NADH + H+ (R01333, EC 1.2.1.21). Catalysed by lactaldehyde dehydrogenase / glycolaldehyde dehydrogenase: SCE65.22 (SCO3486).
* Glycolate => Glyoxylate. Glycolate + Acceptor <=> Glyoxylate + Reduced acceptor (R00476, EC 1.1.99.14). Catalysed by glycolate dehydrogenase FAD-linked subunit: SCE19A.25c.
* L-Glutamate => L-Glutamine. ATP + L-Glutamate + Ammonia <=> ADP + Orthophosphate + L-Glutamine (R00253, EC 6.3.1.2). Catalysed by glutamine synthetase: SCI35.35c (SCO1613), SC3H12.06 (SCO2198), SC10B7.05 (SCO2210), SC1G2.03 (SCO2241), SC6F7.15c (SCO6962).
* Hydroxypyruvate <=> 2-Hydroxy-3-oxopropanoate (R01394, EC 5.3.1.22). Catalysed by hydroxypyruvate isomerase: SC2G5.27c (SCO6206).
* D-Glycerate <=> 2-Hydroxy-3-oxopropanoate. D-Glycerate + NAD+ <=> 2-Hydroxy-3-oxopropanoate + NADH + H+ (R01745, EC 1.1.1.60). Catalysed by 2-hydroxy-3-oxopropionate reductase: SC2G5.26c (SCO6205).
* D-Glycerate <=> 2-Hydroxy-3-oxopropanoate. D-Glycerate + NADP+ <=> 2-Hydroxy-3-oxopropanoate + NADPH + H+ (R01747, EC 1.1.1.60). Catalysed by 2-hydroxy-3-oxopropionate reductase: SC2G5.26c.
* D-Glycerate => 2-Phospho-D-glycerate. D-Glycerate + ATP <=> 2-Phospho-D-glycerate + ADP (R08572, EC 2.7.1.165). Catalysed by glycerate 2-kinase: SC6G10.18 (SCO2145), SC9C7.02 (SCO6466).
* Acetate => Acetyl-CoA. ATP + Acetate + CoA <=> AMP + Diphosphate + Acetyl-CoA (R00235, EC 6.2.1.1). Catalysed by acetyl-CoA synthetase: SCH5.26 (SCO3563), SC2G5.16 (SCO6195).
* 4-Hydroxy-2-oxoglutarate <=> Pyruvate + Glyoxylate (R00470, EC 4.1.3.42). Catalysed by 2-dehydro-3-deoxyphosphogluconate aldolase / (4S)-4-hydroxy-2-oxoglutarate aldolase: SCM2.05c (SCO0852), SCC30.06 (SCO2298), SCE65.09c (SCO3473), SCE65.31c (SCO3495).
* N-Formylderivatives => Formate. 10-Formyltetrahydrofolate + H2O <=> Formate + Tetrahydrofolate (R00944, EC 3.5.1.10). Catalysed by formyltetrahydrofolate deformylase: SCD10.35 (SCO4403).

## Modules complete in this genome
* Glyoxylate cycle (M00012)
* Propanoyl-CoA metabolism, propanoyl-CoA => succinyl-CoA (M00741)
* Glycine cleavage system (M00621)
